Glycerolipid metabolism - Ooceraea biroi (clonal raider ant)
KEGG pathway obo00561
Organism: Ooceraea biroi (clonal raider ant) (Eukaryotes > Animals > Insects > Hymenoptera)
Genes are placed on KEGG's reference pathway by orthology. The organism may not use every step.
Class: Metabolism > Lipid metabolism

[Triacylglycerol biosynthesis (module M00089, complete in this genome)]
(1) sn-Glycerol 3-phosphate => 1-Acyl-sn-glycerol 3-phosphate. sn-Glycerol 3-phosphate + Acyl-CoA <=> 1-Acyl-sn-glycerol 3-phosphate + CoA (R00851, EC 2.3.1.15). Catalysed by glycerol-3-phosphate O-acyltransferase 1/2: mino (105281680); glycerol-3-phosphate O-acyltransferase 3/4: Gpat4 (105279258).
(2) 1-Acyl-sn-glycerol 3-phosphate => Phosphatidate. Phosphatidate + CoA <=> 1-Acyl-sn-glycerol 3-phosphate + Acyl-CoA (R02241, EC 2.3.1.51). Catalysed by lysophosphatidate acyltransferase: Agpat1 (105285149); lysocardiolipin and lysophospholipid acyltransferase: 105277778; lysophospholipid acyltransferase 1/2: oys (105276763); lysophosphatidic acid acyltransferase / lysophosphatidylinositol acyltransferase: 105279786.
(3) Phosphatidate => 1,2-Diacyl-sn-glycerol. Phosphatidate + H2O <=> 1,2-Diacyl-sn-glycerol + Orthophosphate (R02239, EC 3.1.3.4). Catalysed by phospholipid phosphatase: wun (105279547), 105284019; phosphatidate phosphatase LPIN: Lpin (105276539); diacylglycerol diphosphate phosphatase / phosphatidate phosphatase: 105279154.
(4) 1,2-Diacyl-sn-glycerol => Triacylglycerol. Triacylglycerol + CoA <=> 1,2-Diacyl-sn-glycerol + Acyl-CoA (R02251, EC 2.3.1.20). Catalysed by diacylglycerol O-acyltransferase 1: mdy (105282087).

[Acylglycerol degradation (module M00098, complete in this genome)]
(1) Triacylglycerol => 1,2-Diacyl-sn-glycerol. Triacylglycerol + H2O <=> 1,2-Diacyl-sn-glycerol + Fatty acid (R02250, EC 3.1.1.3). Catalysed by bile salt-stimulated lipase: 105284946; pancreatic triacylglycerol lipase: 105274496, 105274935, 105275599, 105275600, 105287056; patatin-like phospholipase domain-containing protein 2: bmm (105284717).
(2) 1,2-Diacyl-sn-glycerol => 1-Acylglycerol. 1,2-Diacyl-sn-glycerol + H2O <=> 1-Acylglycerol + Fatty acid (R02687, EC 3.1.1.3). Catalysed by bile salt-stimulated lipase: 105284946; pancreatic triacylglycerol lipase: 105274496, 105274935, 105275599, 105275600, 105287056; patatin-like phospholipase domain-containing protein 2: bmm.
(3) 1-Acylglycerol => Glycerol. 1-Acylglycerol + H2O <=> Glycerol + Fatty acid (R01351, EC 3.1.1.23). Catalysed by abhydrolase domain-containing protein 16A: 105279248.

[Further reactions]
Glycerol => sn-Glycerol 3-phosphate. ATP + Glycerol <=> ADP + sn-Glycerol 3-phosphate (R00847, EC 2.7.1.30). Catalysed by glycerol kinase: 105282005, 105283024, Gk1 (105286128).
1-Acylglycerol => 1-Acyl-sn-glycerol 3-phosphate. ATP + 1-Acylglycerol <=> ADP + 1-Acyl-sn-glycerol 3-phosphate (R02757, EC 2.7.1.94). Catalysed by acylglycerol kinase: Mulk (105287895).
1-Acylglycerol => 1,2-Diacyl-sn-glycerol. Acyl-CoA + 1-Acylglycerol <=> CoA + 1,2-Diacyl-sn-glycerol (R03755, EC 2.3.1.22). Catalysed by 2-acylglycerol O-acyltransferase 2: 105276184; DGAT1/2-independent enzyme synthesizing storage lipids: 105278491.
1,2-Diacyl-sn-glycerol => Phosphatidate. ATP + 1,2-Diacyl-sn-glycerol <=> ADP + Phosphatidate (R02240, EC 2.7.1.107). Catalysed by diacylglycerol kinase (ATP): 105274728, Dgk (105278591), Dgkepsilon (105279340), rdgA (105284543), 105287764.
1-Acylglycerol => 1,2-Diacyl-sn-glycerol. 2,3-Dehydroacyl-CoA + 1-Acylglycerol <=> CoA + 1,2-Diacyl-sn-glycerol (R03756, EC 2.3.1.22). Catalysed by 2-acylglycerol O-acyltransferase 2: 105276184; DGAT1/2-independent enzyme synthesizing storage lipids: 105278491.
Glycerol <=> D-Glyceraldehyde. Glycerol + NAD+ <=> D-Glyceraldehyde + NADH + H+ (R01036, EC 1.1.1.21). Catalysed by aldehyde reductase: 105275734.
D-Glyceraldehyde <=> D-Glycerate. D-Glyceraldehyde + NAD+ + H2O <=> D-Glycerate + NADH + H+ (R01752, EC 1.2.1.3). Catalysed by aldehyde dehydrogenase (NAD+): 105282183, Aldh (105282867); aldehyde dehydrogenase family 7 member A1: Aldh7A1 (105285166).
D-Glycerate => 2-Phospho-D-glycerate. D-Glycerate + ATP <=> 2-Phospho-D-glycerate + ADP (R08572, EC 2.7.1.165). Catalysed by glycerate 2-kinase: 105286912, 113562724.
Glycerol <=> D-Glyceraldehyde. Glycerol + NADP+ <=> D-Glyceraldehyde + NADPH + H+ (R01041, EC 1.1.1.2, 1.1.1.21). Catalysed by alcohol dehydrogenase (NADP+): 105279449, 105279450, 113561448; aldehyde reductase: 105275734.

[Modules complete in this genome]
Acylglycerol degradation (M00098)
Triacylglycerol biosynthesis (M00089)
